A KEGG organism pathway
Organism: Cronobacter turicensis (Prokaryotes > Bacteria > Enterobacteria > Cronobacter)
The steps and any description are KEGG's general ones. This genome's genes are matched to them by orthology.

Reaction sequence 1 (genes listed for only part of it):
Step 1: D-Glucose 1-phosphate => dTDP-glucose. dTTP + D-Glucose 1-phosphate <=> Diphosphate + dTDP-glucose (R02328, EC 2.7.7.24). Catalysed by glucose-1-phosphate thymidylyltransferase: rmlA2 (CTU_02250).
Step 2: dTDP-glucose => dTDP-4-oxo-6-deoxy-D-glucose. dTDP-glucose <=> dTDP-4-oxo-6-deoxy-D-glucose + H2O (R06513, EC 4.2.1.46). Catalysed by dTDP-glucose 4,6-dehydratase: rffG (CTU_02240).
Step 3: dTDP-4-oxo-6-deoxy-D-glucose => dTDP-4-dehydro-beta-L-rhamnose. Reaction R06514. No gene is listed for this step.
Step 4: dTDP-4-dehydro-beta-L-rhamnose => dTDP-L-rhamnose. Reaction R02777. No gene is listed for this step.

Further reactions:
- D-Glucose 1-phosphate <=> D-Glucose 6-phosphate (R08639, EC 5.4.2.2). Catalysed by phosphoglucomutase: pgm (CTU_13060).
- 1D-myo-Inositol 3-phosphate => myo-Inositol. 1D-myo-Inositol 3-phosphate + H2O <=> myo-Inositol + Orthophosphate (R01187, EC 3.1.3.25). Catalysed by myo-inositol-1(or 4)-monophosphatase: suhB (CTU_31330).
- myo-Inositol => 2,4,6/3,5-Pentahydroxycyclohexanone. myo-Inositol + NAD+ <=> 2,4,6/3,5-Pentahydroxycyclohexanone + NADH + H+ (R01183, EC 1.1.1.18). Catalysed by myo-inositol 2-dehydrogenase / D-chiro-inositol 1-dehydrogenase: iolG (CTU_08980).
- D-Glucose => D-Glucose 6-phosphate. ATP + D-Glucose <=> ADP + D-Glucose 6-phosphate (R00299, EC 2.7.1.2). Catalysed by glucokinase: glk (CTU_29960).

Compounds on the reference map, across all species:
D-Glucose; D-Glucose 6-phosphate; D-Glucose 1-phosphate; myo-Inositol; Streptomycin; dTDP-4-dehydro-beta-L-rhamnose; 2,4,6/3,5-Pentahydroxycyclohexanone; dTDP-glucose; Streptidine 6-phosphate; Streptomycin 6-phosphate; 1-Amino-1-deoxy-scyllo-inositol; Dihydrostreptomycin 6-phosphate; 1-Amino-1-deoxy-scyllo-inositol 4-phosphate; 1-Guanidino-1-deoxy-scyllo-inositol 4-phosphate; 1D-1-Guanidino-3-amino-1,3-dideoxy-scyllo-inositol; dTDP-L-rhamnose; dTDP-L-dihydrostreptose; 1D-myo-Inositol 3-phosphate; 1-Guanidino-1-deoxy-scyllo-inositol; 1D-1-Guanidino-1-deoxy-3-dehydro-scyllo-inositol; O-(1->4)-alpha-L-Dihydrostreptosyl-streptidine 6-phosphate; NDP-N-methyl-L-glucosamine; N1-Amidinostreptamine 6-phosphate; dTDP-4-oxo-6-deoxy-D-glucose

This pathway is Streptomycin biosynthesis - Cronobacter turicensis.
KEGG pathway ctu00521
Class: Metabolism > Biosynthesis of other secondary metabolites

Streptomycin is an aminocyclitol-aminoglycoside antibiotic produced by Streptomyces griseus. Streptomycin consists of aminocyclitol (streptidine), 6-deoxyhexose (streptose), and N-methyl-L-glucosamine moieties, which are formed by independent biosynthetic pathways. All of the moieties are derived from D-glucose. The streptidine moiety is synthesized via myo-inositol, which is then oxidized at C-1 and transaminated to give scyllo-inosamine. After phosphorylation, the compound is transamidinated by arginine. The same procedure is repeated at the C-3 position. The streptose moiety is made from D-glucose via a dTDP-glucose pathway. The exact biosynthetic route for the N-methyl-L-glucosamine moiety is unknown, though the biosynthetic gene cluster have been proposed.

Related pathways:
- Polyketide sugar unit biosynthesis
